Pathway: Phosphotransferase system (PTS) - Actinoplanes missouriensis
KEGG pathway ams02060
Organism: Actinoplanes missouriensis (Prokaryotes > Bacteria > Actinomycetota > Actinoplanes)
Projected from a reference pathway through KEGG orthologs, so not all of it need apply to this organism.
Class: Environmental Information Processing > Membrane transport

The phosphoenolpyruvate (PEP)-dependent phosphotransferase system (PTS) is a major mechanism used by bacteria for uptake of carbohydrates, particularly hexoses, hexitols, and disaccharides, where the source of energy is from PEP. The PTS consists of two general components, enzyme I (EI) and histidine phosphocarrier protein (HPr), and of membrane-bound sugar specific permeases (enzymes II). Each enzyme II (EII) complex consists of one or two hydrophobic integral membrane domains (domains C and D) and two hydrophilic domains (domains A and B). EII complexes may exist as distinct proteins or as a single multidomain protein. The PTS catalyzes the uptake of carbohydrates and their conversion into their respective phosphoesters during transport. There are four successive phosphoryl transfers in the PTS. Initial autophosphorylation of EI, using PEP as a substrate, is followed by transfer of the phosphoryl group from EI to HPr. EIIA catalyzes the self-phosphoryl transfer from HPr after which the phosphoryl group is transferred to histidine or cysteine residues of EIIB. The sugar is transported through the membrane-bound EIIC and is phosphorylated by the appropriate sugar-specific EIIB.

## Interactions and regulation (reference wiring, genes placed by orthology)
- Key: -> activation, -| inhibition, => induced expression, =| repressed expression, --- binding, -+- dissociation, ..> indirect effect, -/- lost interaction, ... state change.
- AMIS_61100 [ptsI] -> AMIS_56260 [ptsH]/AMIS_61110 [ptsH] (phosphorylation)
- AMIS_56260 [ptsH]/AMIS_61110 [ptsH] -> AMIS_61130 [cmtB]/AMIS_61150 [mtlA] (phosphorylation)
- AMIS_61130 [cmtB]/AMIS_61150 [mtlA] is linked to D-Mannitol 1-phosphate (relation type not given)
- AMIS_12960 [fruK]/AMIS_17620 [fruK]/AMIS_61160 [fruK] is linked to beta-D-Fructose 1,6-bisphosphate (relation type not given)
- Mannitol is linked to AMIS_61130 [cmtB]/AMIS_61150 [mtlA] (relation type not given)

## Genes
- AMIS_61100: putative phosphoenolpyruvate-protein phosphotransferase [K08483; EC 2.7.3.9]
- AMIS_56260: putative phosphohistidinoprotein-hexose phosphotransferase [K02784]
- AMIS_61110: putative phosphocarrier protein HPr [K02784]
- AMIS_61130: putative phosphoenolpyruvate-dependent sugar phosphotransferase system EIIA [K02798; EC 2.7.1.197]
- AMIS_61150: putative phosphoenolpyruvate-dependent sugar phosphotransferase system EIIC [K02800; EC 2.7.1.197]
- AMIS_12960: putative PfkB-family carbohydrate kinase [K00882; EC 2.7.1.56]
- AMIS_17620: putative PfkB-family carbohydrate kinase [K00882; EC 2.7.1.56]
- AMIS_61160: putative 1-phosphofructokinase [K00882; EC 2.7.1.56]
